Reactions with no subsystem in Aspergillus oryzae (part 1 of 2)
Subsystem of pAo_NRRL_2217 (panAsp-GEM), a genome-scale metabolic model of Aspergillus oryzae. It holds 337 reactions and 88 genes.

1. Aryl-formylamine amidohydrolase, EC 3.5.1.9
   H2O + 5-Hydroxy-N-formylkynurenine → formate + 5-Hydroxykynurenine  (cytoplasm)
   Genes: cluster_12876
   Note: Added from OtherAsp via addRxnsAndMets()

2. trans-4-Hydroxy-L-proline:NAD+ 5-oxidoreductase, EC 1.5.1.2
   NADH + L-1-pyrroline-3-hydroxy-5-carboxylate → trans-4-hydroxy-L-proline + NAD(+)  (cytoplasm)
   Genes: cluster_12577
   Note: Added from OtherAsp via addRxnsAndMets()

3. Lactaldehyde:NAD+ 1-oxidoreductase, EC 1.1.1.21
   (R)-lactaldehyde + NAD(+) ⇌ methylglyoxal + NADH  (cytoplasm)
   Genes: cluster_7161
   Note: Added from OtherAsp via addRxnsAndMets()

4. galactitol:NAD+ 1-oxidoreductase, EC 1.1.1.21
   D-galactose + NADH ⇌ galactitol + NAD(+)  (cytoplasm)
   Genes: cluster_7161
   Note: Added from OtherAsp via addRxnsAndMets()

5. L-Proline:NAD+ 5-oxidoreductase, EC 1.5.1.2
   NADH + (S)-1-pyrroline-5-carboxylate ⇌ NAD(+) + L-proline  (cytoplasm)
   Genes: cluster_12577
   Note: Added from OtherAsp via addRxnsAndMets()

6. 20alpha-Hydroxy-4-pregnen-3-one:NAD+ 20-oxidoreductase, EC 1.1.1.149
   NAD(+) + 20alpha-Hydroxy-4-pregnen-3-one ⇌ NADH + Progesterone  (cytoplasm)
   Genes: cluster_7161
   Note: Added from OtherAsp via addRxnsAndMets()

7. 20alpha-Hydroxy-4-pregnen-3-one:NADP+ 20-oxidoreductase, EC 1.1.1.149
   NADP(+) + 20alpha-Hydroxy-4-pregnen-3-one ⇌ NADPH + Progesterone  (cytoplasm)
   Genes: cluster_7161
   Note: Added from OtherAsp via addRxnsAndMets()

8. progesterone,NADPH-hemoprotein reductase:oxygen oxidoreductase (17alpha-hydroxylating), EC 1.14.14.19
   oxygen + Progesterone + [Reduced NADPH---hemoprotein reductase] ⇌ H2O + 17alpha-Hydroxyprogesterone + [Oxidized NADPH---hemoprotein reductase]  (cytoplasm)
   Genes: cluster_3529
   Note: Added from OtherAsp via addRxnsAndMets()

9. 17alpha,20alpha-Dihydroxypregn-4-en-3-one:NADP+ 20-oxidoreductase, EC 1.1.1.149
   NADPH + 17alpha-Hydroxyprogesterone → NADP(+) + 17alpha,20alpha-Dihydroxypregn-4-en-3-one  (cytoplasm)
   Genes: cluster_7161
   Note: Added from OtherAsp via addRxnsAndMets()

10. acyl-[acyl-carrier protein]:NADP+ oxidoreductase, EC 1.3.1.-, 1.3.1.10, 1.3.1.104, 1.3.1.39
   NADP(+) + acyl-[acp] ⇌ hydrogen + NADPH + trans-2,3-Dehydroacyl-[acyl-carrier protein]  (cytoplasm)
   Genes: cluster_115 or cluster_541 or cluster_94
   Note: Added from OtherAsp via addRxnsAndMets()

11. (3R)-3-hydroxypalmitoyl-[acyl-carrier-protein]:NADP+ oxidoreductase, EC 1.1.1.-, 1.1.1.100, 2.3.1.85, 2.3.1.86
   3-hydroxypalmitoyl-[acp] + NADP(+) ⇌ 3-oxopalmitoyl-[acp] + hydrogen + NADPH  (cytoplasm)
   Genes: cluster_115 or cluster_541 or cluster_94
   Note: Added from OtherAsp via addRxnsAndMets()

12. hexadecanoyl-[acp]:NADP+ trans-2-oxidoreductase, EC 1.3.1.-, 1.3.1.10, 1.3.1.104, 1.3.1.39
   palmitoyl-[acp] + NADP(+) ⇌ trans-hexadec-2-enoyl-[acp] + hydrogen + NADPH  (cytoplasm)
   Genes: cluster_115 or cluster_541 or cluster_94
   Note: Added from OtherAsp via addRxnsAndMets()

13. ethylnitronate:oxygen 2-oxidoreductase (nitrite-forming), EC 1.13.12.16
   oxygen + Reduced FMN + Ethylnitronate + hydrogen → acetaldehyde + FMN + H2O + nitrite  (cytoplasm)
   Genes: cluster_12053
   Note: Added from OtherAsp via addRxnsAndMets()

14. Ethanol:NADP+ oxidoreductase, EC 1.1.1.2, 1.1.1.71
   ethanol + NADP(+) ⇌ acetaldehyde + NADPH  (cytoplasm)
   Genes: cluster_7161
   Note: Added from OtherAsp via addRxnsAndMets()

15. hexanoyl-[acp]:NADP+ trans-2-oxidoreductase, EC 1.3.1.-, 1.3.1.10, 1.3.1.104, 1.3.1.39
   hexanoyl-[acp] + NADP(+) ⇌ trans-hex-2-enoyl-[acp] + hydrogen + NADPH  (cytoplasm)
   Genes: cluster_115 or cluster_541 or cluster_94
   Note: Added from OtherAsp via addRxnsAndMets()

16. (3R)-3-hydroxyoctanoyl-[acyl-carrier-protein]:NADP+ oxidoreductase, EC 1.1.1.-, 1.1.1.100, 2.3.1.85, 2.3.1.86
   3-hydroxyoctanoyl-[acp] + NADP(+) ⇌ 3-oxooctanoyl-[acp] + hydrogen + NADPH  (cytoplasm)
   Genes: cluster_115 or cluster_541 or cluster_94
   Note: Added from OtherAsp via addRxnsAndMets()

17. dodecanoyl-[acp]:NADP+ trans-2-oxidoreductase, EC 1.3.1.-, 1.3.1.10, 1.3.1.104, 1.3.1.39
   lauroyl-[acp] + NADP(+) ⇌ trans-dodec-2-enoyl-[acp] + hydrogen + NADPH  (cytoplasm)
   Genes: cluster_115 or cluster_541 or cluster_94
   Note: Added from OtherAsp via addRxnsAndMets()

18. (3R)-3-hydroxydodecanoyl-[acyl-carrier-protein]:NADP+ oxidoreductase, EC 1.1.1.-, 1.1.1.100, 2.3.1.85, 2.3.1.86
   3-hydroxylauroyl-[acp] + NADP(+) ⇌ 3-oxolauroyl-[acp] + hydrogen + NADPH  (cytoplasm)
   Genes: cluster_115 or cluster_541 or cluster_94
   Note: Added from OtherAsp via addRxnsAndMets()

19. (3R)-3-hydroxytetradecanoyl-[acyl-carrier-protein]:NADP+ oxidoreductase, EC 1.1.1.-, 1.1.1.100, 2.3.1.85, 2.3.1.86
   3-hydroxymyristoyl-[acp] + NADP(+) ⇌ 3-oxomyristoyl-[acp] + hydrogen + NADPH  (cytoplasm)
   Genes: cluster_115 or cluster_541 or cluster_94
   Note: Added from OtherAsp via addRxnsAndMets()

20. butyryl-[acp]:NADP+ trans-2-oxidoreductase, EC 1.3.1.-, 1.3.1.10, 1.3.1.104, 1.3.1.39
   butyryl-[acp] + NADP(+) ⇌ trans-but-2-enoyl-[acp] + hydrogen + NADPH  (cytoplasm)
   Genes: cluster_115 or cluster_541 or cluster_94
   Note: Added from OtherAsp via addRxnsAndMets()

21. (3R)-3-hydroxyhexanoyl-[acyl-carrier-protein]:NADP+ oxidoreductase, EC 1.1.1.-, 1.1.1.100, 2.3.1.85, 2.3.1.86
   3-hydroxyhexanoyl-[acp] + NADP(+) ⇌ 3-oxohexanoyl-[acp] + hydrogen + NADPH  (cytoplasm)
   Genes: cluster_115 or cluster_541 or cluster_94
   Note: Added from OtherAsp via addRxnsAndMets()

22. OtherAsp_R04027, EC 1.4.3.21
   hydrogen + oxygen + N-Methylputrescine → hydrogen peroxide + NH3 + 1-Methylpyrrolinium  (cytoplasm)
   Genes: cluster_3637
   Note: Added from OtherAsp via addRxnsAndMets()

23. 3-oxoacyl-[acyl-carrier-protein] synthase, EC 2.3.1.41
   lauroyl-[acp] + hydrogen + malonyl-[acp] → 3-oxomyristoyl-[acp] + CO2 + acyl-carrier protein  (cytoplasm)
   Genes: cluster_8586
   Note: Added from niger via addRxnsAndMets()

24. hexadecanoyl-[acyl-carrier protein] hydrolase, EC 2.3.1.85, 3.1.2.14
   palmitoyl-[acp] + H2O ⇌ palmitate + acyl-carrier protein  (cytoplasm)
   Genes: cluster_115 or cluster_541 or cluster_94
   Note: Added from OtherAsp via addRxnsAndMets()

25. Acyl-[acyl-carrier-protein]:malonyl-[acyl-carrier-protein] C-acyltransferase (decarboxylating), EC 2.3.1.179, 2.3.1.41, 2.3.1.85, 2.3.1.86
   acetyl-[acp] + malonyl-[acp] ⇌ CO2 + acyl-carrier protein + Acetoacetyl-[acp]  (cytoplasm)
   Genes: cluster_115 or cluster_541 or cluster_94
   Note: Added from OtherAsp via addRxnsAndMets()

26. dodecanoyl-[acyl-carrier-protein]:malonyl-[acyl-carrier-protein] C-acyltransferase (decarboxylating), EC 2.3.1.179, 2.3.1.41, 2.3.1.85, 2.3.1.86
   lauroyl-[acp] + malonyl-[acp] ⇌ 3-oxomyristoyl-[acp] + CO2 + acyl-carrier protein  (cytoplasm)
   Genes: cluster_115 or cluster_541 or cluster_94
   Note: Added from OtherAsp via addRxnsAndMets()

27. acetyl-CoA:[acyl-carrier-protein] S-acetyltransferase, EC 2.3.1.-, 2.3.1.38, 2.3.1.85, 2.3.1.86
   acetyl-CoA + acyl-carrier protein ⇌ acetyl-[acp] + CoA  (cytoplasm)
   Genes: cluster_115 or cluster_541 or cluster_94
   Note: Added from OtherAsp via addRxnsAndMets()

28. 3-oxoacyl-[acyl-carrier-protein] synthase, EC 2.3.1.41
   acetyl-[acp] + malonyl-[acp] → CO2 + acyl-carrier protein + Acetoacetyl-[acp]  (cytoplasm)
   Genes: cluster_8586
   Note: Added from niger via addRxnsAndMets()

29. Decanoyl-[acyl-carrier protein]:malonyl-[acyl-carrier-protein] C-acyltransferase (decarboxylating), EC 2.3.1.179, 2.3.1.41, 2.3.1.85, 2.3.1.86
   decanoyl-[acp] + malonyl-[acp] ⇌ 3-oxolauroyl-[acp] + CO2 + acyl-carrier protein  (cytoplasm)
   Genes: cluster_115 or cluster_541 or cluster_94
   Note: Added from OtherAsp via addRxnsAndMets()

30. hexanoyl-[acyl-carrier protein]:malonyl-[acyl-carrier-protein] C-acyltransferase (decarboxylating), EC 2.3.1.179, 2.3.1.41, 2.3.1.85, 2.3.1.86
   hexanoyl-[acp] + malonyl-[acp] ⇌ 3-oxooctanoyl-[acp] + CO2 + acyl-carrier protein  (cytoplasm)
   Genes: cluster_115 or cluster_541 or cluster_94
   Note: Added from OtherAsp via addRxnsAndMets()

31. Tetradecanoyl-[acyl-carrier protein]:malonyl-[acyl-carrier-protein] C-acyltransferase (decarboxylating), EC 2.3.1.179, 2.3.1.41, 2.3.1.85, 2.3.1.86
   myristoyl-[acp] + malonyl-[acp] ⇌ 3-oxopalmitoyl-[acp] + CO2 + acyl-carrier protein  (cytoplasm)
   Genes: cluster_115 or cluster_541 or cluster_94
   Note: Added from OtherAsp via addRxnsAndMets()

32. tetradecanoyl-[acyl-carrier protein] hydrolase, EC 3.1.2.14
   myristoyl-[acp] + H2O ⇌ myristate + acyl-carrier protein  (cytoplasm)
   Genes: cluster_115 or cluster_541 or cluster_94
   Note: Added from OtherAsp via addRxnsAndMets()

33. butyryl-[acyl-carrier protein]:malonyl-[acyl-carrier-protein] C-acyltransferase (decarboxylating), EC 2.3.1.179, 2.3.1.41, 2.3.1.85, 2.3.1.86
   butyryl-[acp] + malonyl-[acp] ⇌ 3-oxohexanoyl-[acp] + CO2 + acyl-carrier protein  (cytoplasm)
   Genes: cluster_115 or cluster_541 or cluster_94
   Note: Added from OtherAsp via addRxnsAndMets()

34. Octanoyl-[acyl-carrier protein]:malonyl-[acyl-carrier-protein] C-acyltransferase (decarboxylating), EC 2.3.1.179, 2.3.1.41, 2.3.1.85, 2.3.1.86
   octanoyl-[acp] + malonyl-[acp] ⇌ 3-oxodecanoyl-[acp] + CO2 + acyl-carrier protein  (cytoplasm)
   Genes: cluster_115 or cluster_541 or cluster_94
   Note: Added from OtherAsp via addRxnsAndMets()

35. (3R)-3-hydroxybutanoyl-[acyl-carrier protein]:NADP+ oxidoreductase, EC 1.1.1.-, 1.1.1.100, 2.3.1.85, 2.3.1.86
   3-hydroxybutyryl-[acp] + NADP(+) ⇌ hydrogen + NADPH + Acetoacetyl-[acp]  (cytoplasm)
   Genes: cluster_115 or cluster_541 or cluster_94
   Note: Added from OtherAsp via addRxnsAndMets()

36. octanoyl-[acp]:NADP+ trans-2-oxidoreductase, EC 1.3.1.-, 1.3.1.10, 1.3.1.104, 1.3.1.39
   octanoyl-[acp] + NADP(+) ⇌ trans-oct-2-enoyl-[acp] + hydrogen + NADPH  (cytoplasm)
   Genes: cluster_115 or cluster_541 or cluster_94
   Note: Added from OtherAsp via addRxnsAndMets()

37. tetradecanoyl-[acp]:NADP+ trans-2-oxidoreductase, EC 1.3.1.-, 1.3.1.10, 1.3.1.104, 1.3.1.39
   myristoyl-[acp] + NADP(+) ⇌ trans-tetradec-2-enoyl-[acp] + hydrogen + NADPH  (cytoplasm)
   Genes: cluster_115 or cluster_541 or cluster_94
   Note: Added from OtherAsp via addRxnsAndMets()

38. L-gulonate:NADP+ 6-oxidoreductase, EC 1.1.1.2, 1.1.1.19
   NADP(+) + L-Gulonate ⇌ D-glucuronate + hydrogen + NADPH  (cytoplasm)
   Genes: cluster_7161
   Note: Added from OtherAsp via addRxnsAndMets()

39. Dihydroxy-acid dehydratase, EC 4.2.1.9
   6 (R)-2,3-dihydroxy-3-methylbutanoate + 8 hydrogen → 9 H2O + 5 (S)-3-Methyl-2-oxopentanoic acid  (cytoplasm)
   Genes: cluster_6236
   Note: Added from fumigatus via addRxnsAndMets()

40. Dihydroxy-acid dehydratase, EC 4.2.1.9
   (R)-3-hydroxy-3-methyl-2-oxobutanoate + 2 hydrogen → H2O + (R)-3-methyl-2-oxobutanoate  (cytoplasm)
   Genes: cluster_6236
   Note: Added from fumigatus via addRxnsAndMets()

41. galactitol:NADP+ 1-oxidoreductase, EC 1.1.1.21
   D-galactose + NADPH ⇌ galactitol + NADP(+)  (cytoplasm)
   Genes: cluster_7161
   Note: Added from OtherAsp via addRxnsAndMets()

42. D-Glucitol:NADP+ 1-oxidoreductase, EC 1.1.1.21
   D-sorbitol + NADP(+) ⇌ alpha-D-glucose + NADPH  (cytoplasm)
   Genes: cluster_7161
   Note: Added from OtherAsp via addRxnsAndMets()

43. OtherAsp_R02356, EC 1.14.14.-, 1.14.14.1
   NADPH + oxygen + Estrone ⇌ H2O + NADP(+) + 16alpha-Hydroxyestrone  (cytoplasm)
   Genes: cluster_7828
   Note: Added from OtherAsp via addRxnsAndMets()

44. tetrahydrobiopterin:NADP+ oxidoreductase [6-(1'-Hydroxy-2'-oxopropyl)-tetrahydropterin-forming], EC 1.1.1.21
   NADP(+) + Tetrahydrobiopterin ⇌ NADPH + 6-(1'-Hydroxy-2'-oxopropyl)-tetrahydropterin  (cytoplasm)
   Genes: cluster_7161
   Note: Added from OtherAsp via addRxnsAndMets()

45. decanoyl-[acp]:NADP+ trans-2-oxidoreductase, EC 1.3.1.-, 1.3.1.10, 1.3.1.104, 1.3.1.39
   decanoyl-[acp] + NADP(+) → trans-dec-2-enoyl-[acp] + hydrogen + NADPH  (cytoplasm)
   Genes: cluster_115 or cluster_541 or cluster_94
   Note: Added from OtherAsp via addRxnsAndMets()

46. L-Arabitol:NADP+ 1-oxidoreductase, EC 1.1.1.21, 1.1.1.-
   L-arabinitol + NADP(+) ⇌ L-arabinose + NADPH  (cytoplasm)
   Genes: cluster_7161
   Note: Added from OtherAsp via addRxnsAndMets()

47. L-Arabitol:NAD+ 1-oxidoreductase, EC 1.1.1.21, 1.1.1.-
   L-arabinitol + NAD(+) ⇌ L-arabinose + NADH  (cytoplasm)
   Genes: cluster_7161
   Note: Added from OtherAsp via addRxnsAndMets()

48. xylitol:NADP+ oxidoreductase, EC 1.1.1.21, 1.1.1.307, 1.1.1.431
   xylitol + NADP(+) ⇌ NADPH + D-xylose  (cytoplasm)
   Genes: cluster_7161
   Note: Added from OtherAsp via addRxnsAndMets()

49. glycerol:NADP+ oxidoreductase (D/L-glyceraldehyde-forming), EC 1.1.1.372
   L-glyceraldehyde + NADPH ⇌ glycerol + NADP(+)  (cytoplasm)
   Genes: cluster_7161
   Note: Added from OtherAsp via addRxnsAndMets()

50. 6-Hydroxyhexanoate:NADP+ oxidoreductase, EC 1.1.1.2
   NADP(+) + 6-Hydroxyhexanoic acid ⇌ NADPH + Adipate semialdehyde  (cytoplasm)
   Genes: cluster_7161
   Note: Added from OtherAsp via addRxnsAndMets()

51. glycerol:NADP+ 2-oxidoreductase (glycerone-forming), EC 1.1.1.156
   glycerol + NADP(+) ⇌ glycerone + NADPH  (cytoplasm)
   Genes: cluster_12485 or cluster_7161
   Note: Added from OtherAsp via addRxnsAndMets()

52. Mannitol 2-dehydrogenase (NADP+), EC 1.1.1.138
   D-mannitol + NADP(+) ⇌ D-fructose + NADPH  (cytoplasm)
   Genes: cluster_14338
   Note: Added from niger via addRxnsAndMets()

53. Propane-1,2-diol:NADP+ 1-oxidoreductase, EC 1.1.1.21
   NADP(+) + Propane-1,2-diol ⇌ (R)-lactaldehyde + NADPH  (cytoplasm)
   Genes: cluster_7161
   Note: Added from OtherAsp via addRxnsAndMets()

54. 6-Lactoyl-5,6,7,8-tetrahydropterin:NADP+ 2'-oxidoreductase, EC 1.1.1.21, 1.1.1.184, 1.1.1.220
   NADP(+) + 6-Lactoyl-5,6,7,8-tetrahydropterin ⇌ NADPH + 6-Pyruvoyltetrahydropterin  (cytoplasm)
   Genes: cluster_7161
   Note: Added from OtherAsp via addRxnsAndMets()

55. 1,2-Dihydronaphthalene-1,2-diol dehydrogenase, EC 1.3.1.20
   NADP(+) + 1,2-Dihydronaphthalene-1,2-diol → NADPH + Naphthalene-1,2-diol  (cytoplasm)
   Genes: cluster_7161
   Note: Added from OtherAsp via addRxnsAndMets()

56. (S)-1-pyrroline-5-carboxylate:NADP+ oxidoreductase, EC 1.2.1.88
   2 H2O + (S)-1-pyrroline-5-carboxylate + NADP(+) → L-glutamate + NADPH  (cytoplasm)
   Genes: cluster_706
   Note: Added from OtherAsp via addRxnsAndMets()

57. L-1-pyrroline-3-hydroxy-5-carboxylate:NADP+ oxidoreductase, EC 1.2.1.88
   2 H2O + L-1-pyrroline-3-hydroxy-5-carboxylate + NADP(+) → NADPH + L-erythro-4-Hydroxyglutamate  (cytoplasm)
   Genes: cluster_706
   Note: Added from OtherAsp via addRxnsAndMets()

58. OtherAsp_R03089, EC 1.14.14.1
   NADPH + oxygen + Estradiol-17beta ⇌ H2O + NADP(+) + Estriol  (cytoplasm)
   Genes: cluster_3529
   Note: Added from OtherAsp via addRxnsAndMets()

59. Cofactor formation
   0.00019 CoA + 1e-05 FAD + 0.00265 NAD(+) + 0.00015 NADH + 0.00057 NADP(+) + 0.0027 NADPH + 0.00099 riboflavin → Cofactor  (cytoplasm)

60. Rhamnose r2
   L-Rhamnose + NADP(+) → L-rhamnono-1,4-lactone + NADPH  (cytoplasm)

61. L-rhamnonic acid lactonase, EC 3.1.1.65
   H2O + L-rhamnono-1,4-lactone ⇌ L-Rhamnonic acid  (cytoplasm)
   Genes: cluster_9657
   Note: Added from niger via addRxnsAndMets()

62. Rhamnose r4
   L-Rhamnonic acid → H2O + 2-Dehydro-3-deoxy-L-rhamnonate  (cytoplasm)

63. Rhamnose r5
   2-Dehydro-3-deoxy-L-rhamnonate → pyruvate + (S)-lactaldehyde  (cytoplasm)

64. pyruvate:pyruvate acetaldehydetransferase (decarboxylating);, EC 2.2.1.6
   2 pyruvate → CO2 + (S)-2-Acetolactate  (cytoplasm)
   Genes: cluster_6325
   Note: Added from OtherAsp via addRxnsAndMets()

65. (S)-2-Acetolactate pyruvate-lyase (carboxylating), EC 2.2.1.6
   thiamin diphosphate + (S)-2-Acetolactate ⇌ pyruvate + 2-(alpha-Hydroxyethyl)thiamine diphosphate  (cytoplasm)
   Genes: cluster_6325
   Note: Added from OtherAsp via addRxnsAndMets()

66. pyruvate:pyruvate acetaldehydetransferase (decarboxylating);, EC 2.2.1.6
   2 pyruvate → CO2 + 2-acetolactate  (cytoplasm)
   Genes: cluster_6325
   Note: Added from OtherAsp via addRxnsAndMets()

67. 2-Acetolactate pyruvate-lyase (carboxylating), EC 2.2.1.6
   thiamin diphosphate + 2-acetolactate ⇌ pyruvate + 2-(alpha-Hydroxyethyl)thiamine diphosphate  (cytoplasm)
   Genes: cluster_6325
   Note: Added from OtherAsp via addRxnsAndMets()

68. pyruvate:2-oxobutanoate acetaldehydetransferase (decarboxylating), EC 2.2.1.6
   2-oxobutanoate + pyruvate ⇌ CO2 + (S)-2-Aceto-2-hydroxybutanoate  (cytoplasm)
   Genes: cluster_6325
   Note: Added from OtherAsp via addRxnsAndMets()

69. (S)-2-Aceto-2-hydroxybutanoate pyruvate-lyase (carboxylating), EC 2.2.1.6
   2-oxobutanoate + 2-(alpha-Hydroxyethyl)thiamine diphosphate ⇌ thiamin diphosphate + (S)-2-Aceto-2-hydroxybutanoate  (cytoplasm)
   Genes: cluster_6325
   Note: Added from OtherAsp via addRxnsAndMets()

70. pyruvate:thiamin diphosphate acetaldehydetransferase (decarboxylating), EC 1.2.4.1, 2.2.1.6, 4.1.1.1
   pyruvate + thiamin diphosphate → CO2 + 2-(alpha-Hydroxyethyl)thiamine diphosphate  (cytoplasm)
   Genes: cluster_6325
   Note: Added from OtherAsp via addRxnsAndMets()

71. Adonitol gap2
   Adonitol + NADP(+) → NADPH + D-ribose  (cytoplasm)
   Genes: cluster_6864

72. 17alpha-hydroxyprogesterone,NADPH---hemoprotein reductase:oxygen oxidoreductase (17alpha-hydroxylating, acetate-releasing), EC 1.14.14.32
   oxygen + 17alpha-Hydroxyprogesterone + [Reduced NADPH---hemoprotein reductase] → acetate + H2O + Androstenedione + [Oxidized NADPH---hemoprotein reductase]  (cytoplasm)
   Genes: cluster_3529
   Note: Added from OtherAsp via addRxnsAndMets()

73. 17alpha-Hydroxypregnenolone,NADPH---hemoprotein reductase:oxygen oxidoreductase (17alpha-hydroxylating, acetate-releasing), EC 1.14.14.32
   oxygen + [Reduced NADPH---hemoprotein reductase] + 17alpha-Hydroxypregnenolone ⇌ acetate + H2O + Dehydroepiandrosterone + [Oxidized NADPH---hemoprotein reductase]  (cytoplasm)
   Genes: cluster_3529
   Note: Added from OtherAsp via addRxnsAndMets()

74. OtherAsp_R03408, EC 1.14.14.-, 1.14.14.1
   NADPH + oxygen + Dehydroepiandrosterone → H2O + NADP(+) + 16alpha-Hydroxydehydroepiandrosterone  (cytoplasm)
   Genes: cluster_7828
   Note: Added from OtherAsp via addRxnsAndMets()

75. OtherAsp_R12418, EC 1.14.14.-
   2 oxygen + 3 [Reduced NADPH---hemoprotein reductase] + Fumiquinazoline F ⇌ 2 H2O + 3 [Oxidized NADPH---hemoprotein reductase] + Fumiquinazoline F-indoline-2',3'-diol  (cytoplasm)
   Genes: cluster_9035
   Note: Added from OtherAsp via addRxnsAndMets()

76. tryprostatin B,[reduced NADPH---hemoprotein reductase]:oxygen oxidoreductase (6-hydroxytryprostatin B-forming), EC 1.14.14.118
   oxygen + [Reduced NADPH---hemoprotein reductase] + Tryprostatin B ⇌ H2O + [Oxidized NADPH---hemoprotein reductase] + 6-Hydroxytryprostatin B  (cytoplasm)
   Genes: cluster_10095
   Note: Added from OtherAsp via addRxnsAndMets()

77. tryprostatin A,[reduced NADPH---hemoprotein reductase]:oxygen oxidoreductase, EC 1.14.19.71
   oxygen + [Reduced NADPH---hemoprotein reductase] + Tryprostatin A ⇌ 2 H2O + [Oxidized NADPH---hemoprotein reductase] + Fumitremorgin C  (cytoplasm)
   Genes: cluster_14163
   Note: Added from OtherAsp via addRxnsAndMets()

78. 11beta-hydroxyprogesterone,NADPH-hemoprotein reductase:oxygen oxidoreductase (17alpha-hydroxylating), EC 1.14.14.19
   H2O + [Oxidized NADPH---hemoprotein reductase] + 21-Deoxycortisol → oxygen + [Reduced NADPH---hemoprotein reductase] + 11beta-Hydroxyprogesterone  (cytoplasm)
   Genes: cluster_3529
   Note: Added from OtherAsp via addRxnsAndMets()

79. OtherAsp_R08390, EC 1.14.14.-, 1.14.14.1
   oxygen + Retinoate + [Reduced NADPH---hemoprotein reductase] → H2O + [Oxidized NADPH---hemoprotein reductase] + all-trans-18-Hydroxyretinoic acid  (cytoplasm)
   Genes: cluster_7828
   Note: Added from OtherAsp via addRxnsAndMets()

80. pregnenolone,NADPH-hemoprotein reductase:oxygen oxidoreductase (17alpha-hydroxylating), EC 1.14.14.19
   oxygen + Pregnenolone + [Reduced NADPH---hemoprotein reductase] ⇌ H2O + [Oxidized NADPH---hemoprotein reductase] + 17alpha-Hydroxypregnenolone  (cytoplasm)
   Genes: cluster_3529
   Note: Added from OtherAsp via addRxnsAndMets()

81. OtherAsp_R08392, EC 1.14.14.-, 1.14.14.1
   oxygen + Retinoate + [Reduced NADPH---hemoprotein reductase] → H2O + [Oxidized NADPH---hemoprotein reductase] + all-trans-4-Hydroxyretinoic acid  (cytoplasm)
   Genes: cluster_7828
   Note: Added from OtherAsp via addRxnsAndMets()

82. Arachidonic acid:oxygen 1-oxidoreductase, EC 1.14.14.80
   oxygen + Arachidonate + [Reduced NADPH---hemoprotein reductase] → H2O + [Oxidized NADPH---hemoprotein reductase] + 20-HETE  (cytoplasm)
   Genes: cluster_2001
   Note: Added from OtherAsp via addRxnsAndMets()

83. OtherAsp_R07046, EC 1.14.14.-, 1.14.14.1, 1.14.14.80
   oxygen + Arachidonate + [Reduced NADPH---hemoprotein reductase] → H2O + [Oxidized NADPH---hemoprotein reductase] + 19(S)-HETE  (cytoplasm)
   Genes: cluster_2001
   Note: Added from OtherAsp via addRxnsAndMets()

84. fatty acid,[reduced NADPH---hemoprotein reductase]:oxygen oxidoreductase (omega-hydroxylating), EC 1.14.14.177, 1.14.14.80
   free fatty acids + oxygen + [Reduced NADPH---hemoprotein reductase] → H2O + [Oxidized NADPH---hemoprotein reductase] + omega-Hydroxy fatty acid  (cytoplasm)
   Genes: cluster_2001
   Note: Added from OtherAsp via addRxnsAndMets()

85. 20alpha-hydroxycholesterol,NADPH-hemoprotein reductase:oxygen oxidoreductase (17alpha-hydroxylating), EC 1.14.14.19
   oxygen + [Reduced NADPH---hemoprotein reductase] + 20alpha-Hydroxycholesterol → H2O + [Oxidized NADPH---hemoprotein reductase] + 17alpha,20alpha-Dihydroxycholesterol  (cytoplasm)
   Genes: cluster_3529
   Note: Added from OtherAsp via addRxnsAndMets()

86. melatonin,NADPH---hemoprotein reductase:oxygen oxidoreductase, EC 1.14.14.1
   oxygen + Melatonin + [Reduced NADPH---hemoprotein reductase] → H2O + [Oxidized NADPH---hemoprotein reductase] + 6-Hydroxymelatonin  (cytoplasm)
   Genes: cluster_3529
   Note: Added from OtherAsp via addRxnsAndMets()

87. methyl (2E,6E)-farnesoate,[reduced NADPH---hemoprotein reductase]:oxygen oxidoreductase, EC 1.14.14.127
   oxygen + [Reduced NADPH---hemoprotein reductase] + Methyl farnesoate → H2O + [Oxidized NADPH---hemoprotein reductase] + Juvenile hormone III  (cytoplasm)
   Genes: cluster_3529
   Note: Added from OtherAsp via addRxnsAndMets()

88. phenylacetate,[reduced NADPH---hemoprotein reductase]:oxygen oxidoreductase (2-hydroxylating), EC 1.14.14.54
   oxygen + phenylacetate + [Reduced NADPH---hemoprotein reductase] → H2O + [Oxidized NADPH---hemoprotein reductase] + 2-Hydroxyphenylacetate  (cytoplasm)
   Genes: cluster_3529
   Note: Added from OtherAsp via addRxnsAndMets()

89. (2E,6E)-farnesoate,[reduced NADPH---hemoprotein reductase]:oxygen oxidoreductase, EC 1.14.14.128
   oxygen + [Reduced NADPH---hemoprotein reductase] + Farnesoic acid → H2O + [Oxidized NADPH---hemoprotein reductase] + Juvenile hormone III acid  (cytoplasm)
   Genes: cluster_3529
   Note: Added from OtherAsp via addRxnsAndMets()

90. OtherAsp_R12419, EC 6.3.2.-
   L-alanine + ATP + Fumiquinazoline F-indoline-2',3'-diol ⇌ AMP + H2O + diphosphate + Fumiquinazoline A  (cytoplasm)
   Genes: cluster_1
   Note: Added from OtherAsp via addRxnsAndMets()

91. L-erythro-4-Hydroxyglutamate:NAD+ oxidoreductase, EC 1.2.1.88
   H2O + NAD(+) + L-4-Hydroxyglutamate semialdehyde → NADH + L-erythro-4-Hydroxyglutamate  (cytoplasm)
   Genes: cluster_706
   Note: Added from OtherAsp via addRxnsAndMets()

92. (S)-1-pyrroline-5-carboxylate:NAD+ oxidoreductase, EC 1.2.1.88
   2 H2O + NAD(+) + (S)-1-pyrroline-5-carboxylate → L-glutamate + NADH  (cytoplasm)
   Genes: cluster_706
   Note: Added from OtherAsp via addRxnsAndMets()

93. L-glutamate gamma-semialdehyde:NAD+ oxidoreductase, EC 1.2.1.88
   L-glutamate 5-semialdehyde + H2O + NAD(+) → L-glutamate + NADH  (cytoplasm)
   Genes: cluster_706
   Note: Added from OtherAsp via addRxnsAndMets()

94. L-1-pyrroline-3-hydroxy-5-carboxylate:NAD+ oxidoreductase, EC 1.2.1.88
   2 H2O + NAD(+) + L-1-pyrroline-3-hydroxy-5-carboxylate → NADH + L-erythro-4-Hydroxyglutamate  (cytoplasm)
   Genes: cluster_706
   Note: Added from OtherAsp via addRxnsAndMets()

95. Aldehyde dehydrogenase (NAD+), EC 1.2.1.3
   H2O + NAD(+) + Propionaldehyde ⇌ NADH + propionate  (cytoplasm)
   Genes: cluster_8550
   Note: Added from niger via addRxnsAndMets()

96. Tyramine gap1
   4-Hydroxyphenylacetaldehyde + H2O + NAD(+) → 4-Hydroxyphenylacetate + NADH  (cytoplasm)

97. Tyramine gap2
   4-Hydroxyphenylacetate + NADH + oxygen → homogentisate + NAD(+) + H2O  (cytoplasm)

98. myo_Inositol gap1
   L-Gulonate + NAD(+) → 2-keto-L-gulonate + NADH  (cytoplasm)

99. myo_Inositol gap2
   2-keto-L-gulonate + NADH → L-idonate + NAD(+)  (cytoplasm)

100. myo_Inositol gap4
   L-idonate + NAD(+) → 5-keto-D-gluconate + NADH  (cytoplasm)

101. myo_Inositol gap5
   5-keto-D-gluconate + NADH → D-gluconate + NAD(+)  (cytoplasm)

102. myo_Inositol gap3
   2-keto-L-gulonate + NADPH → L-idonate + NADP(+)  (cytoplasm)

103. b_Phenylethylamine gap2
   phenylacetate ⇌ 4-Hydroxyphenylacetate  (cytoplasm)

104. OtherAsp_R10661
   2 ATP + L-proline + L-tryptophan ⇌ 2 AMP + 2 diphosphate + Brevianamide F  (cytoplasm)
   Genes: cluster_1
   Note: Added from OtherAsp via addRxnsAndMets()

105. Sphingomyelin ceramide-phosphohydrolase, EC 3.1.4.41
   H2O + Sphingomyelin ⇌ choline + Ceramide 1-phosphate  (extracellular)
   Genes: cluster_1102
   Note: Added from OtherAsp via addRxnsAndMets()

106. Cyclization of pyranonigrin J
   2 NADPH + oxygen + Pyranonigrin J → 4 hydrogen + H2O + 2 NADP(+) + De-methyl pyranonigrin H  (cytoplasm)
   Genes: cluster_9879
   Note: Added from niger via addRxnsAndMets()

107. ATP:1D-myo-inositol-5-diphosphate-pentakisphosphate phosphotransferase, EC 2.7.4.24
   ATP + 5-PP-InsP5 → ADP + 1D-myo-Inositol 1,5-bis(diphosphate) 2,3,4,6-tetrakisphosphate  (cytoplasm)
   Genes: cluster_10075
   Note: Added from OtherAsp via addRxnsAndMets()

108. isopentenyl-diphosphate Delta3-Delta2-isomerase, EC 5.3.3.2
   isopentenyl diphosphate ⇌ Dimethylallyl diphosphate  (peroxisome)
   Genes: cluster_15846
   Note: Added from OtherAsp via addRxnsAndMets()

109. [1,4-(N-Acetyl-beta-D-glucosaminyl)]n glycanohydrolase, EC 3.2.1.14
   chitin → N-acetyl-D-glucosamine  (extracellular)
   Genes: cluster_9799
   Note: Added from fumigatus via addRxnsAndMets()

110. 5alpha-Cholest-7-en-3beta-ol delta7-delta8-isomerase, EC 5.3.3.5
   5alpha-cholest-7-en-3beta-ol ⇌ 5alpha-Cholest-8-en-3beta-ol  (cytoplasm)
   Genes: cluster_15724
   Note: Added from OtherAsp via addRxnsAndMets()

111. Formation of FK17-P2a
   acetyl-CoA + 5 malonyl-CoA + 2 NADPH + S-adenosyl-L-methionine → 5 CO2 + 6 CoA + H2O + S-adenosyl-L-homocysteine + 2 NADP(+) + FK17-P2a  (cytoplasm)
   Genes: cluster_3896
   Note: Added from niger via addRxnsAndMets()

112. Methyltransferases, EC 2.1.1.-
   6 H2O + 5 S-adenosyl-L-methionine + 2 demethylmenaquinone-8 ⇌ 5 S-adenosyl-L-homocysteine + 5 Menaquinone  (cytoplasm)
   Genes: cluster_8689
   Note: Added from fumigatus via addRxnsAndMets()

113. S-adenosyl-L-methionine:cytochrome-c-L-lysine N6-methyltransferase, EC 2.1.1.354, 2.1.1.355, 2.1.1.59, 2.1.1.60
   S-adenosyl-L-methionine + Protein N6,N6-dimethyl-L-lysine ⇌ S-adenosyl-L-homocysteine + Protein N6,N6,N6-trimethyl-L-lysine  (cytoplasm)
   Genes: cluster_5814 or cluster_6869
   Note: Added from OtherAsp via addRxnsAndMets()

114. OtherAsp_R03875, EC 2.1.1.354, 2.1.1.355, 2.1.1.59, 2.1.1.60
   S-adenosyl-L-methionine + Protein lysine ⇌ S-adenosyl-L-homocysteine + Protein N6-methyl-L-lysine  (cytoplasm)
   Genes: cluster_5814 or cluster_6869
   Note: Added from OtherAsp via addRxnsAndMets()

115. S-adenosyl-L-methionine:cytochrome-c-L-lysine N6-methyltransferase, EC 2.1.1.354, 2.1.1.355, 2.1.1.59, 2.1.1.60
   S-adenosyl-L-methionine + Protein N6-methyl-L-lysine ⇌ S-adenosyl-L-homocysteine + Protein N6,N6-dimethyl-L-lysine  (cytoplasm)
   Genes: cluster_5814 or cluster_6869
   Note: Added from OtherAsp via addRxnsAndMets()

116. Glycerol:NAD+ oxidoreductase, EC 1.1.1.21, 1.1.1.72
   D-glyceraldehyde + NADH → glycerol + NAD(+)  (cytoplasm)
   Genes: cluster_7161
   Note: Added from OtherAsp via addRxnsAndMets()

117. methylamine:oxygen oxidoreductase (deaminating) (copper-containing), EC 1.4.3.21
   H2O + oxygen + Methylamine → formaldehyde + hydrogen peroxide + NH3  (cytoplasm)
   Genes: cluster_3637
   Note: Added from OtherAsp via addRxnsAndMets()

118. hexanoyl-CoA:electron-transfer flavoprotein 2,3-oxidoreductase, EC 1.3.3.6, 1.3.8.1, 1.3.8.5, 1.3.8.7
   FADH2 + trans-hex-2-enoyl-CoA → FAD + hexanoyl-CoA  (peroxisome)
   Genes: cluster_9603
   Note: Added from OtherAsp via addRxnsAndMets()

119. 1-hydroxy-2-naphthoate,NADH:oxygen oxidoreductase (2-hydroxylating, decarboxylating), EC 1.14.13.1, 1.14.13.135
   NADH + oxygen + 1-Hydroxy-2-naphthoate → CO2 + H2O + NAD(+) + Naphthalene-1,2-diol  (cytoplasm)
   Genes: cluster_4154
   Note: Added from OtherAsp via addRxnsAndMets()

120. 2-methylpropanoyl-CoA:(acceptor) 2,3-oxidoreductase, EC 1.3.8.1, 1.3.8.5, 1.3.8.7, 1.3.99.-
   Acceptor + isobutyryl-CoA ⇌ Reduced acceptor + 2-Methylprop-2-enoyl-CoA  (peroxisome)
   Genes: cluster_9603
   Note: Added from OtherAsp via addRxnsAndMets()

121. (S)-2-methylbutanoyl-CoA:acceptor 2,3-oxidoreductase, EC 1.3.8.1, 1.3.8.5, 1.3.8.7
   Acceptor + (S)-2-Methylbutanoyl-CoA ⇌ Reduced acceptor + 2-methylcrotonoyl-CoA  (peroxisome)
   Genes: cluster_9603
   Note: Added from OtherAsp via addRxnsAndMets()

122. N-Formyl-L-kynurenine amidohydrolase, EC 3.5.1.9
   L-formylkynurenine + H2O → formate + L-kynurenine  (cytoplasm)
   Genes: cluster_12876
   Note: Added from OtherAsp via addRxnsAndMets()

123. acyl-CoA:malonyl-CoA C-acyltransferase(decarboxylating, oxoacyl- and enoyl-reducing and thioester-hydrolysing), EC 2.3.1.85
   acetyl-CoA + 2n C00005 + 2n C00080 + n C00083 → Long-chain fatty acid + (n+1) C00010 + 2n C00006 + n C00001 + n C00011  (cytoplasm)
   Genes: cluster_115 or cluster_541 or cluster_94
   Note: Added from OtherAsp via addRxnsAndMets()

124. S-adenosyl-L-methionine:catechol O-methyltransferase, EC 2.1.1.6
   NADPH + oxygen + Guaiacol → formaldehyde + H2O + NADP(+) + Catechol  (cytoplasm)
   Genes: cluster_9400
   Note: Added from niger via addRxnsAndMets()

125. L_Tryptophan gap3
   Catechol → oxygen + cis,cis-Muconate  (cytoplasm)
   Genes: cluster_13016

126. L_Tryptophan gap4
   cis,cis-Muconate → Muconolactone  (cytoplasm)
   Genes: cluster_11391

127. L_Tryptophan gap5
   Muconolactone → 3-Oxoadipate enol-lactone  (cytoplasm)
   Genes: cluster_17315

128. L_Tryptophan gap6
   H2O + 3-Oxoadipate enol-lactone → 3-Oxoadipate  (cytoplasm)
   Genes: cluster_7045

129. L_Tryptophan gap7
   3-Oxoadipate [cytoplasm] → 3-Oxoadipate [mitochondrion]

130. L_Tryptophan gap8
   3-Oxoadipate + succinyl-CoA → 3-Oxoadipyl-CoA + succinate  (mitochondrion)
   Genes: cluster_1445 or cluster_356

131. Succinate dehydrogenase (ubiquinone), EC 1.3.5.1
   succinate + Ubiquinone ⇌ fumarate + ubiquinol  (mitochondrion)
   Genes: cluster_16419
   Note: Added from niger via addRxnsAndMets()

132. L_Tryptophan gap9
   3-Oxoadipyl-CoA + CoA → acetyl-CoA + succinyl-CoA  (mitochondrion)
   Genes: cluster_1212 or cluster_5014 or cluster_9581

133. octanoyl-CoA:electron-transfer flavoprotein 2-oxidoreductase, EC 1.3.3.6, 1.3.8.7, 1.3.8.8, 1.3.99.-
   FADH2 + trans-oct-2-enoyl-CoA → FAD + octanoyl-CoA  (peroxisome)
   Genes: cluster_9603
   Note: Added from OtherAsp via addRxnsAndMets()

134. L-2-aminohexanedioate:L-cysteine:L-valine ligase (AMP-forming, valine-inverting), EC 6.3.2.26
   3 ATP + L-cysteine + H2O + L-valine + L-2-Aminoadipate → 3 AMP + N-[L-5-amino-5-carboxypentanoyl]-L-cysteinyl-D-valine + 3 diphosphate  (cytoplasm)
   Genes: cluster_1
   Note: Added from OtherAsp via addRxnsAndMets()

135. primary-amine oxidase, EC 1.4.3.21, 1.4.3.22
   trimethylenediamine + H2O + oxygen → 3-aminopropanal + hydrogen peroxide + NH3  (cytoplasm)
   Genes: cluster_3637
   Note: Added from OtherAsp via addRxnsAndMets()

136. Sucrose 6-phosphate fructohydrolase, EC 3.2.1.26
   H2O + Sucrose 6-phosphate → D-fructose + D-Glucose 6-phosphate  (extracellular)
   Genes: cluster_7725
   Note: Added from OtherAsp via addRxnsAndMets()

137. Raffinose fructohydrolase, EC 3.2.1.26
   H2O + raffinose ⇌ D-fructose + melibiose  (extracellular)
   Genes: cluster_7725
   Note: Added from OtherAsp via addRxnsAndMets()

138. Stachyose fructohydrolase, EC 3.2.1.26
   H2O + Stachyose ⇌ D-fructose + Manninotriose  (extracellular)
   Genes: cluster_7725
   Note: Added from OtherAsp via addRxnsAndMets()

139. sucrose glucohydrolase, EC 3.2.1.10, 3.2.1.20, 3.2.1.26, 3.2.1.48
   H2O + sucrose ⇌ D-glucose + D-fructose  (extracellular)
   Genes: cluster_7725
   Note: Added from OtherAsp via addRxnsAndMets()

140. L-Proline:NADP+ 5-oxidoreductase, EC 1.5.1.2
   NADPH + (S)-1-pyrroline-5-carboxylate → L-proline + NADP(+)  (cytoplasm)
   Genes: cluster_12577
   Note: Added from OtherAsp via addRxnsAndMets()

141. 5,6-EET hydrolase, EC 3.3.2.10
   H2O + 5,6-EET ⇌ 5,6-DHET  (peroxisome)
   Genes: cluster_12028
   Note: Added from OtherAsp via addRxnsAndMets()

142. decanoyl-CoA:electron-transfer flavoprotein 2,3-oxidoreductase, EC 1.3.3.6, 1.3.8.7, 1.3.8.8, 1.3.99.-
   FADH2 + trans-dec-2-enoyl-CoA → FAD + decanoyl-CoA  (peroxisome)
   Genes: cluster_9603
   Note: Added from OtherAsp via addRxnsAndMets()

143. malonate:CoA ligase (AMP-forming), EC 6.2.1.76
   ATP + CoA + Malonate ⇌ diphosphate + AMP + malonyl-CoA  (peroxisome)
   Genes: cluster_6574
   Note: Added from OtherAsp via addRxnsAndMets()

144. butanoyl-CoA:electron-transfer flavoprotein 2,3-oxidoreductase, EC 1.3.3.6, 1.3.8.1, 1.3.8.7, 1.3.99.-
   crotonoyl-CoA + FADH2 → FAD + butyryl-CoA  (peroxisome)
   Genes: cluster_9603
   Note: Added from OtherAsp via addRxnsAndMets()

145. Acetoacetate:CoA ligase (AMP-forming), EC 6.2.1.16
   ATP + CoA + acetoacetate ⇌ diphosphate + acetoacetyl-CoA + AMP  (peroxisome)
   Genes: cluster_10493
   Note: Added from OtherAsp via addRxnsAndMets()

146. OtherAsp_R06088, EC 3.2.1.20, 3.2.1.26, 3.2.1.48
   H2O + Sucrose (G00370) ⇌ alpha-D-glucose + beta-D-Fructose  (extracellular)
   Genes: cluster_7725
   Note: Added from OtherAsp via addRxnsAndMets()

147. sucrose alpha-glucohydrolase, EC 3.2.1.20, 3.2.1.26, 3.2.1.48
   H2O + sucrose ⇌ alpha-D-glucose + beta-D-Fructose  (extracellular)
   Genes: cluster_7725
   Note: Added from OtherAsp via addRxnsAndMets()

148. 3-oxoacyl-[acyl-carrier-protein] synthase, EC 2.3.1.41
   malonyl-[acp] + Propanoyl-[acyl-carrier protein] → CO2 + acyl-carrier protein + 3-oxopentanoyl-[acyl-carrier protein]  (cytoplasm)
   Genes: cluster_8586
   Note: Added from niger via addRxnsAndMets()

149. 4-(2-aminoethyl)-1,2-benzenediol:oxygen oxidoreductase(deaminating)(flavin-containing), EC 1.4.3.-, 1.4.3.21, 1.4.3.4, 1.4.9.2
   H2O + oxygen + Dopamine → hydrogen peroxide + NH3 + 3,4-Dihydroxyphenylacetaldehyde  (cytoplasm)
   Genes: cluster_3637
   Note: Added from OtherAsp via addRxnsAndMets()

150. delta8,24-Cholestadien-3beta-ol delta7-delta8-isomerase, EC 5.3.3.5
   zymosterol ⇌ cholesta-7,24-dien-3?-ol  (cytoplasm)
   Genes: cluster_15724
   Note: Added from OtherAsp via addRxnsAndMets()

151. OtherAsp_R08391, EC 1.14.14.-, 1.14.14.1
   NADPH + oxygen + Retinoate → H2O + NADP(+) + all-trans-5,6-Epoxyretinoic acid  (cytoplasm)
   Genes: cluster_7828
   Note: Added from OtherAsp via addRxnsAndMets()